Lysine degradation - Pseudomonas avellanae
KEGG pathway pavl00310
Organism: Pseudomonas avellanae (Prokaryotes > Bacteria > other Gammaproteobacteria > Pseudomonas)
Derived from the reference map by orthology, which does not show that the pathway is active here.
Class: Metabolism > Amino acid metabolism

[Lysine degradation, bacteria, L-lysine => glutarate => succinate/acetyl-CoA (module M00957, complete in this genome)]
(1) L-Lysine => 5-Aminopentanamide. L-Lysine + Oxygen <=> 5-Aminopentanamide + CO2 + H2O (R00449, EC 1.13.12.2). Catalysed by lysine 2-monooxygenase: BKM03_02885.
(2) 5-Aminopentanamide => 5-Aminopentanoate. 5-Aminopentanamide + H2O <=> 5-Aminopentanoate + Ammonia (R02273, EC 3.5.1.30). Catalysed by 5-aminopentanamidase: BKM03_02880.
(3) 5-Aminopentanoate <=> 5-Oxopentanoate. 5-Aminopentanoate + 2-Oxoglutarate <=> 5-Oxopentanoate + L-Glutamate (R02274, EC 2.6.1.48). Catalysed by 4-aminobutyrate aminotransferase / (S)-3-amino-2-methylpropionate transaminase / 5-aminovalerate transaminase: gabT (BKM03_01405); 5-aminovalerate/4-aminobutyrate aminotransferase: BKM03_01745.
(4) 5-Oxopentanoate <=> Glutarate. 5-Oxopentanoate + NAD+ + H2O <=> Glutarate + NADH + H+ (R02401, EC 1.2.1.20). Catalysed by succinate-semialdehyde dehydrogenase / glutarate-semialdehyde dehydrogenase: BKM03_01395, BKM03_01740, BKM03_15915.
(5) Glutarate + 2-Oxoglutarate => (S)-2-Hydroxyglutarate + Succinate. Reaction R12216. No gene is listed for this step.
(6) (S)-2-Hydroxyglutarate => 2-Oxoglutarate. (S)-2-Hydroxyglutarate + Quinone <=> 2-Oxoglutarate + Hydroquinone (R12217, EC 1.1.5.13). Catalysed by (S)-2-hydroxyglutarate dehydrogenase: BKM03_30205.
(7) From the product of step 4: Glutarate => Glutaryl-CoA. Glutarate + Succinyl-CoA <=> Glutaryl-CoA + Succinate (R13035, EC 2.8.3.-). Catalysed by glutaryl-CoA transferase: BKM03_29110.
(8) Glutaryl-CoA => Crotonoyl-CoA. Glutaryl-CoA + Electron-transferring flavoprotein <=> Crotonoyl-CoA + Reduced electron-transferring flavoprotein + CO2 (R02488, EC 1.3.8.6). Catalysed by glutaryl-CoA dehydrogenase: BKM03_29115.
(9) Crotonoyl-CoA => (S)-3-Hydroxybutanoyl-CoA. (S)-3-Hydroxybutanoyl-CoA <=> Crotonoyl-CoA + H2O (R03026, EC 4.2.1.17). Catalysed by enoyl-CoA hydratase: BKM03_13265; 3-hydroxyacyl-CoA dehydrogenase / enoyl-CoA hydratase / 3-hydroxybutyryl-CoA epimerase / enoyl-CoA isomerase: fadB (BKM03_11650).
(10) (S)-3-Hydroxybutanoyl-CoA <=> Acetoacetyl-CoA. (S)-3-Hydroxybutanoyl-CoA + NAD+ <=> Acetoacetyl-CoA + NADH + H+ (R01975, EC 1.1.1.35). Catalysed by 3-hydroxyacyl-CoA dehydrogenase / enoyl-CoA hydratase / 3-hydroxybutyryl-CoA epimerase / enoyl-CoA isomerase: fadB.
(11) Acetoacetyl-CoA => Acetyl-CoA. 2 Acetyl-CoA <=> CoA + Acetoacetyl-CoA (R00238, EC 2.3.1.9). Catalysed by acetyl-CoA C-acetyltransferase: BKM03_04270, BKM03_05640, BKM03_14285, BKM03_13260.

[Lysine degradation, bacteria, L-lysine => D-lysine => succinate (module M00960, partly present)]
(1) L-Lysine <=> D-Lysine. Reaction R00460. No gene is listed for this step.
(2) D-Lysine => 6-Amino-2-oxohexanoate. Reaction R13034. No gene is listed for this step.
(3) 6-Amino-2-oxohexanoate => Delta1-Piperideine-2-carboxylate. 6-Amino-2-oxohexanoate <=> Delta1-Piperideine-2-carboxylate + H2O (R04175). Non-enzymatic.
(4) Delta1-Piperideine-2-carboxylate => L-Pipecolate. L-Pipecolate + NADP+ <=> Delta1-Piperideine-2-carboxylate + NADPH + H+ (R02203, EC 1.5.1.21). Catalysed by delta1-piperideine-2-carboxylate reductase: BKM03_17540.
(5) L-Pipecolate => (S)-2,3,4,5-Tetrahydropyridine-2-carboxylate. (S)-2,3,4,5-Tetrahydropyridine-2-carboxylate <=> L-Pipecolate (R08414). Catalysed by L-pipecolate oxidase: BKM03_20125.
(6) (S)-2,3,4,5-Tetrahydropyridine-2-carboxylate => L-2-Aminoadipate 6-semialdehyde. Reaction R02317. No gene is listed for this step.
(7) L-2-Aminoadipate 6-semialdehyde <=> L-2-Aminoadipate (R13037). Catalysed by L-aminoadipate-semialdehyde dehydrogenase: BKM03_20130.
(8) L-2-Aminoadipate <=> 2-Oxoadipate. L-2-Aminoadipate + 2-Oxoglutarate <=> 2-Oxoadipate + L-Glutamate (R01939, EC 2.6.1.39). Catalysed by 2-aminoadipate transaminase: BKM03_20135.
(9) 2-Oxoadipate => (R)-2-Hydroxyglutarate. 2-Oxoadipate + Oxygen <=> (R)-2-Hydroxyglutarate + CO2 (R13011, EC 1.13.11.93). Catalysed by 2-oxoadipate dioxygenase/decarboxylase: BKM03_20140.
(10) (R)-2-Hydroxyglutarate <=> 2-Oxoglutarate (R13036, EC 1.1.-.-). Catalysed by (R)-2-hydroxyglutarate dehydrogenase: BKM03_15170.
(11) 2-Oxoglutarate => Succinate. Reaction R12216. No gene is listed for this step.

[Further reactions]
* [Dihydrolipoyllysine-residue succinyltransferase] S-glutaryldihydrolipoyllysine => Glutaryl-CoA. Glutaryl-CoA + Enzyme N6-(dihydrolipoyl)lysine <=> CoA + [Dihydrolipoyllysine-residue succinyltransferase] S-glutaryldihydrolipoyllysine (R02571, EC 2.3.1.61). Catalysed by 2-oxoglutarate dehydrogenase E2 component (dihydrolipoamide succinyltransferase): BKM03_18270.
* Enzyme N6-(dihydrolipoyl)lysine => Enzyme N6-(lipoyl)lysine. Enzyme N6-(dihydrolipoyl)lysine + NAD+ <=> Enzyme N6-(lipoyl)lysine + NADH + H+ (R07618, EC 1.8.1.4). Catalysed by dihydrolipoyl dehydrogenase: lpdA (BKM03_18265).
* 4-Trimethylammoniobutanal => 4-Trimethylammoniobutanoate. 4-Trimethylammoniobutanal + NAD+ + H2O <=> 4-Trimethylammoniobutanoate + NADH + H+ (R03283, EC 1.2.1.3). Catalysed by aldehyde dehydrogenase (NAD+): BKM03_10940, BKM03_20210.

[Modules complete in this genome]
* Lysine degradation, bacteria, L-lysine => glutarate => succinate/acetyl-CoA (M00957)
